Taurine biosynthesis in Fundulus heteroclitus

Class: Organosulfur biosynthesis. Proteins placed by automatic annotation (unreviewed entries).

Sub-pathway: hypotaurine from L-cysteine
Step 1 of 2: cysteine dioxygenase (EC 1.13.11.20). Genes: ENSFHEG00000000590.1 (A0A3Q2QYP8)
  L-cysteine + O2 = 3-sulfino-L-alanine + H(+) [RHEA:20441]
